L-homocysteine biosynthesis in Sphaerisporangium krabiense

Class: Amino-acid biosynthesis. Proteins placed by automatic annotation (unreviewed entries).

Sub-pathway: L-homocysteine from S-adenosyl-L-homocysteine
Step 1 of 1: adenosylhomocysteinase (EC 3.13.2.1). Genes: ahcY (BJ981_000348, A0A7W8YZF8), ahcY (BJ981_000349, A0A7W8YZK3)
  S-adenosyl-L-homocysteine + H2O = L-homocysteine + adenosine [RHEA:21708]
